Disease: familial partial lipodystrophy type 2
Species: Mus musculus
Database: Rat Genome Database disease ontology annotations
Description: A familial partial lipodystrophy characterized by autosomal dominant inheritance of loss of subcutaneous fat from the limbs and trunk that has material basis in mutation in the LMNA gene on chromosome 1q21.
Identifier: DOID:0070202
Synonyms: Dunnigan syndrome; familial lipodystrophy of limbs and lower trunk; familial partial lipodystrophy Dunnigan type; FPLD2; partial lipodystrophy, Dunnigan
Parent terms: is a familial partial lipodystrophy; is a autosomal dominant disease; is a Laminopathies
Evidence codes: ISO sequence orthology

Genes annotated directly (1):
- Lmna (lamin A): ISO from OMIM; ISO from ClinVar PMID:10080180
